Organism: Ictidomys tridecemlineatus
Source: Rat Genome Database Pathway Ontology annotations
Evidence codes: ISO sequence orthology

Genes annotated directly (4):
- Slc18a2 (solute carrier family 18 member A2): ISO PMID:19903816
- Th (tyrosine hydroxylase): ISO PMID:19342614; ISO PMID:20025246
- Qdpr (quinoid dihydropteridine reductase): ISO PMID:19342614
- Ddc (dopa decarboxylase): ISO PMID:19342614

Pathway: dopamine biosynthetic pathway
Those metabolic reactions involved in the synthesis of dopamine.
Identifier: PW:0000802
Parent terms: is a dopamine metabolic pathway; is a catecholamine biosynthetic pathway
